# Non-homologous end-joining - Mycobacterium mantenii
KEGG pathway mman03450
Organism: Mycobacterium mantenii (Prokaryotes > Bacteria > Actinomycetota > Mycobacterium)
The steps and any description are KEGG's general ones. This genome's genes are matched to them by orthology.
Class: Genetic Information Processing > Replication and repair

Genes
  mku (MMAN_52590): non-homologous end joining protein Ku [K10979]
  MMAN_08680: ATP-dependent DNA ligase [K01971; EC 6.5.1.1]
  ligD (MMAN_52640): multifunctional non-homologous end joining protein LigD [K01971; EC 6.5.1.1]
